Cysteine and methionine metabolism - Methanosarcina sp. WH1
KEGG pathway mef00270
Organism: Methanosarcina sp. WH1 (Prokaryotes > Archaea > Methanobacteriota > Methanosarcina)
Projected from a reference pathway through KEGG orthologs, so not all of it need apply to this organism.
Class: Metabolism > Amino acid metabolism

[Methionine biosynthesis, aspartate => homoserine => methionine (module M00017, partly present)]
(1) L-Aspartate => 4-Phospho-L-aspartate. ATP + L-Aspartate <=> ADP + 4-Phospho-L-aspartate (R00480, EC 2.7.2.4). Catalysed by aspartate kinase: MSWH1_3090.
(2) 4-Phospho-L-aspartate => L-Aspartate 4-semialdehyde. L-Aspartate 4-semialdehyde + Orthophosphate + NADP+ <=> 4-Phospho-L-aspartate + NADPH + H+ (R02291, EC 1.2.1.11). Catalysed by aspartate-semialdehyde dehydrogenase: MSWH1_0287.
(3) L-Aspartate 4-semialdehyde <=> L-Homoserine. L-Homoserine + NAD+ <=> L-Aspartate 4-semialdehyde + NADH + H+ (R01773, EC 1.1.1.3). Catalysed by homoserine dehydrogenase: MSWH1_1447. Alternatively: L-Homoserine + NADP+ <=> L-Aspartate 4-semialdehyde + NADPH + H+ (R01775, EC 1.1.1.3). Catalysed by homoserine dehydrogenase: MSWH1_1447.
(4) L-Homoserine <=> O-Succinyl-L-homoserine. Succinyl-CoA + L-Homoserine <=> CoA + O-Succinyl-L-homoserine (R01777, EC 2.3.1.46). Catalysed by homoserine O-acetyltransferase/O-succinyltransferase: MSWH1_1771.
(5) O-Succinyl-L-homoserine => L-Cystathionine. Reaction R03260. No gene is listed for this step.
(6) From the product of step 3: L-Homoserine => O-Phospho-L-homoserine. Reaction R01771. No gene is listed for this step.
(7) O-Phospho-L-homoserine => L-Cystathionine. Reaction R13363. No gene is listed for this step.
(8) L-Cystathionine => L-Homocysteine. Reaction R01286. No gene is listed for this step.
(9) L-Homocysteine => L-Methionine. 5-Methyltetrahydropteroyltri-L-glutamate + L-Homocysteine <=> Tetrahydropteroyltri-L-glutamate + L-Methionine (R04405, EC 2.1.1.14). Catalysed by 5-methyltetrahydropteroyltriglutamate--homocysteine methyltransferase: MSWH1_1107, MSWH1_3159, MSWH1_3160.

[Further reactions]
* L-Methionine => S-Adenosyl-L-methionine. Orthophosphate + Diphosphate + S-Adenosyl-L-methionine <=> ATP + L-Methionine + H2O (R00177, EC 2.5.1.6). Catalysed by S-adenosylmethionine synthetase: MSWH1_0152, MSWH1_2321.
* S-Methyl-5-thio-D-ribose 1-phosphate <=> S-Methyl-5-thio-D-ribulose 1-phosphate (R04420, EC 5.3.1.23). Catalysed by methylthioribose-1-phosphate isomerase: MSWH1_3141.
* L-Methionine => Methanethiol. L-Methionine + H2O <=> Methanethiol + Ammonia + 2-Oxobutanoate (R00654, EC 4.4.1.11). Catalysed by methionine-gamma-lyase: MSWH1_1101.
* Methanethiol => L-Methionine. O-Acetyl-L-homoserine + Methanethiol <=> L-Methionine + Acetate (R00651, EC 2.5.1.49). Catalysed by O-acetylhomoserine (thiol)-lyase: MSWH1_1772.
* 5'-Methylthioadenosine => 5'-S-Methyl-5'-thioinosine. 5'-Methylthioadenosine + H2O <=> 5'-S-Methyl-5'-thioinosine + Ammonia (R09660, EC 3.5.4.31). Catalysed by 5-methylthioadenosine/S-adenosylhomocysteine deaminase: MSWH1_2237.
* 5'-S-Methyl-5'-thioinosine => S-Methyl-5-thio-D-ribose 1-phosphate. 5'-S-Methyl-5'-thioinosine + Orthophosphate <=> Hypoxanthine + S-Methyl-5-thio-D-ribose 1-phosphate (R09668, EC 2.4.2.44). Catalysed by 5'-methylthioinosine phosphorylase: MSWH1_0986.
* L-Aspartate 4-semialdehyde => L-Homocysteine. Hydrogen sulfide + L-Aspartate 4-semialdehyde + 2 Reduced ferredoxin + 2 H+ <=> L-Homocysteine + H2O + 2 Oxidized ferredoxin (R12505, EC 2.8.1.16). Catalysed by L-aspartate semialdehyde sulfurtransferase: MSWH1_1180; L-aspartate semialdehyde sulfurtransferase ferredoxin: MSWH1_1181.
* L-Homocysteine => S-Inosyl-L-homocysteine. S-Inosyl-L-homocysteine + H2O <=> Inosine + L-Homocysteine (R12588, EC 3.13.1.9). Catalysed by S-inosyl-L-homocysteine hydrolase: MSWH1_2236.
* S-Inosyl-L-homocysteine => S-Adenosyl-L-homocysteine. S-Adenosyl-L-homocysteine + H2O <=> S-Inosyl-L-homocysteine + Ammonia (R00193, EC 3.5.4.28). Catalysed by 5-methylthioadenosine/S-adenosylhomocysteine deaminase: MSWH1_2237.
* L-Homoserine => O-Acetyl-L-homoserine. Acetyl-CoA + L-Homoserine <=> CoA + O-Acetyl-L-homoserine (R01776, EC 2.3.1.31). Catalysed by homoserine O-acetyltransferase/O-succinyltransferase: MSWH1_1771.
* O-Acetyl-L-homoserine => L-Homocysteine. O-Acetyl-L-homoserine + Hydrogen sulfide <=> L-Homocysteine + Acetate (R01287, EC 2.5.1.49). Catalysed by O-acetylhomoserine (thiol)-lyase: MSWH1_1772.
* O-Acetyl-L-homoserine => L-Homocysteine. O-Acetyl-L-homoserine + Thiosulfate + Thioredoxin + H+ <=> L-Homocysteine + Sulfite + Thioredoxin disulfide + Acetate (R02026). Catalysed by O-acetylhomoserine (thiol)-lyase: MSWH1_1772.
* 2-Oxobutanoate <=> (S)-2-Aminobutanoate. (S)-2-Aminobutanoate + 2-Oxoglutarate <=> 2-Oxobutanoate + L-Glutamate (R10991, EC 2.6.1.42). Catalysed by branched-chain amino acid aminotransferase: MSWH1_2944.
* 3-Sulfino-L-alanine => 3-Sulfinylpyruvate. 3-Sulfino-L-alanine + 2-Oxoglutarate <=> 3-Sulfinylpyruvate + L-Glutamate (R02619, EC 2.6.1.1). Catalysed by aspartate aminotransferase: MSWH1_2159, MSWH1_1178.
* L-Cysteine <=> Mercaptopyruvate. L-Cysteine + 2-Oxoglutarate <=> Mercaptopyruvate + Glutamate (R00896, EC 2.6.1.1). Catalysed by aspartate aminotransferase: MSWH1_2159, MSWH1_1178.
* L-Cysteate <=> 3-Sulfopyruvate. L-Cysteate + 2-Oxoglutarate <=> 3-Sulfopyruvate + L-Glutamate (R02433, EC 2.6.1.1). Catalysed by aspartate aminotransferase: MSWH1_2159, MSWH1_1178.
* D-Cysteine => Pyruvate. D-Cysteine + H2O <=> Hydrogen sulfide + Ammonia + Pyruvate (R01874, EC 4.4.1.15). Catalysed by D-cysteine desulfhydrase: MSWH1_3002.
* O-Phospho-L-serine <=> 3-Phosphonooxypyruvate. O-Phospho-L-serine + 2-Oxoglutarate <=> 3-Phosphonooxypyruvate + L-Glutamate (R04173, EC 2.6.1.52). Catalysed by phosphoserine aminotransferase: MSWH1_1586.
* 3-Phosphonooxypyruvate <=> 3-Phospho-D-glycerate. 3-Phospho-D-glycerate + NAD+ <=> 3-Phosphonooxypyruvate + NADH + H+ (R01513, EC 1.1.1.95). Catalysed by D-3-phosphoglycerate dehydrogenase / 2-oxoglutarate reductase: MSWH1_2725.
* (2R)-3-Sulfolactate <=> 3-Sulfopyruvate. (2R)-3-Sulfolactate + NAD+ <=> 3-Sulfopyruvate + NADH + H+ (R07136, EC 1.1.1.37). Catalysed by malate dehydrogenase: MSWH1_2588.
